Teichoic acid biosynthesis in Planococcus lenghuensis

Class: Cell wall biogenesis. Proteins placed by automatic annotation (unreviewed entries).

Member: N-acetylglucosaminyldiphosphoundecaprenol N-acetyl-beta-D-mannosaminyltransferase (EC 2.4.1.187). Genes: B0X71_14835 (A0A1Q2L1G3)
  UDP-N-acetyl-alpha-D-mannosamine + N-acetyl-alpha-D-glucosaminyl-di-trans,octa-cis-undecaprenyl diphosphate = N-acetyl-beta-D-mannosaminyl-(1->4)-N-acetyl-alpha-D-glucosaminyl di-trans,octa-cis-undecaprenyl diphosphate + UDP + H(+) [RHEA:16053]
